Erythritol degradation in Brevundimonas naejangsanensis

Class: Carbohydrate metabolism. Proteins placed by automatic annotation (unreviewed entries).

Member: L-erythrulose-1-phosphate isomerase (EC 5.3.1.33). Genes: tpiA (DA69_04005, A0A172Y451), tpiA (D8I30_13445, A0A494RRA6)
  L-erythrulose 1-phosphate = D-erythrulose 4-phosphate [RHEA:49588]
